EMBL GEMs Xenorhabdus innexi HGB1681 deposited as PTA 6826 in the American Type Culture Collection: genome-scale metabolic model of Xenorhabdus innexi HGB1681 deposited as PTA 6826 in the American Type Culture Collection
Built automatically with CarveMe from the RefSeq genome (Machado et al. 2018, PMID 30192979).

The model has 2235 reactions, 1514 metabolites and 955 genes. Metabolites by compartment: cytosol 860, periplasm 372, extracellular space 282.
The model file names no subsystems; reactions are grouped by the subsystem or pathway that their identifiers have in BiGG, VMH, KEGG or MetaCyc, so a group may be only a fragment of its pathway.

Subsystems (reactions, genes):
- Exchange and demand reactions: 280, 0
- Transport, Outer Membrane Porin: 233, 8
- Transport, Inner Membrane: 214, 111
- Glycerophospholipid metabolism: 214, 20
- Cofactor and Prosthetic Group Biosynthesis: 166, 157
- Nucleotide Salvage Pathway: 127, 64
- Cell Envelope Biosynthesis: 122, 45
- Alternate Carbon Metabolism: 93, 82
- Transport: 69, 81
- Membrane Lipid Metabolism: 61, 27
- Inorganic Ion Transport and Metabolism: 58, 44
- Lipopolysaccharide Biosynthesis / Recycling: 56, 45
- Transport, extracellular: 46, 34
- Arginine and proline metabolism: 40, 40
- Oxidative Phosphorylation: 33, 49
- Murein Recycling: 30, 27
- Transport, Outer Membrane: 29, 19
- Purine and Pyrimidine Biosynthesis: 23, 23
- Tyrosine, Tryptophan, and Phenylalanine Metabolism: 21, 24
- Methionine Metabolism: 18, 15
- Valine, leucine, and isoleucine metabolism: 15, 15
- Cysteine Metabolism: 15, 29
- Glycolysis / Gluconeogenesis: 14, 25
- Threonine and Lysine Metabolism: 14, 17
- Histidine metabolism: 14, 14
- Reactions with no subsystem: 14, 10
- Citric Acid Cycle: 12, 19
- Pentose phosphate pathway: 12, 11
- Murein Biosynthesis: 12, 9
- Pyruvate metabolism: 11, 10
- Glycine and Serine Metabolism: 11, 16
- Folate Metabolism: 9, 10
- 4 hydroxyphenylacetate catabolism: 8, 11
- Alanine and Aspartate Metabolism: 8, 14
- Lysine metabolism: 8, 5
- Anaplerotic Reactions: 8, 9
- Phosphate and sulfur: 7, 2
- Nitrogen metabolism: 6, 2
- Glutamate metabolism: 6, 8
- Carbohydrates and related molecules: 5, 1
- Aromatic Compounds Degradation, B Ketoadipate pathway: 4, 1
- Methylglyoxal Metabolism: 4, 7
- Fatty Acid Metabolism: 4, 4
- NAD Metabolism: 4, 2
- Aromatic Acid Breakdown: 3, 8
- Butanoate metabolism: 3, 2
- Sulfur metabolism: 3, 4
- Fatty acid activation: 3, 2
- Glycine, serine, alanine, and threonine metabolism: 3, 2
- Fatty Acid Degradation: 2, 2
- Glycerolipid metabolism: 2, 3
- Amino acids and related molecules: 2, 1
- Glycine, serine and threonine metabolism: 2, 2
- Nucleotides: 2, 1
- Fructose and mannose metabolism: 2, 2
- Glyoxylate and dicarboxylate metabolism: 2, 2
- Glyoxylate Metabolism: 2, 1
- Tyrosine metabolism: 2, 4
- Oxidoreduction of electron transfer metabolites: 2, 14
- Biomass and maintenance functions: 2, 4
- Respiration: 2, 1
- Aromatic Compound degradation: 2, 1
- Benzoate degradation: 1, 2
- Urea cycle and metabolism of amino groups: 1, 1
- Carbohydrate Metabolism: 1, 1
- Vitamins and Cofactor Biosynthesis: 1, 1
- Coenzymes and prosthetic groups: 1, 0
- Redox Metabolism: 1, 1
- Urea cycle/amino group metabolism: 1, 1
- ARG transport: 1, 1
- Alanine, aspartate and glutamate metabolism: 1, 1
- Alternate Carbon and Nitrogen source, Amines and Polyamines Metabolism: 1, 1
- Cellulose Metabolism: 1, 0
- Other Amino Acid Metabolism: 1, 3
- Phenylacetyl-CoA pathway: 1, 3
- Methane metabolism: 1, 2
- Iron uptake and metabolism: 1, 2
- Membrane bioenergetics: 1, 0
- Calvin cycle/Pentose phosphate pathway: 1, 1
- Central Metabolism: 1, 2
- Starch and sucrose metabolism: 1, 0
- Nucleotide Metabolism: 1, 1
- Polyprenyl Metabolism: 1, 1
- Channel-type facilitator: 1, 0
- Other: 1, 0
- Pyrimidine metabolism: 1, 1
- Nitrite metabolism: 1, 1
- Amino Acid Metabolism: 1, 1
- Photorespiration/Glyoxylate Degredation: 1, 0
- Phenylalanine metabolism: 1, 5
- Putative Transporters: 1, 1
- Raffinose Metabolism: 1, 1
- Alternate Carbon source: 1, 1
- Pentose and glucuronate interconversions: 1, 1
- Secondary transporters: 1, 0
- FUM transport: 1, 2
- Cofactor and Prosthetic Group Metabolism: 1, 2
- Tryptophan metabolism: 1, 3

Biomass reaction Biomass reaction: 0.000215957 10-Formyltetrahydrofolate + 0.497466 L-Alanine + 0.000215957 S-Adenosyl-L-methionine + 0.286451 L-Arginine + 0.233442 L-Asparagine + 0.233442 L-Aspartate + 52.4155 ATP + 0.00504062 Calcium + 0.00504062 Chloride + 0.000557809 Coenzyme A + 9.68419e-05 Co2+ + 0.129292 CTP + 0.000686609 Cu2+ + 0.0886878 L-Cysteine + 0.0253397 DATP + 0.0261638 DCTP + 0.0261638 DGTP + 0.0253397 DTTP + 0.000215957 Flavin adenine dinucleotide oxidized + 0.00650293 Fe2+ + 0.00756142 Fe3+ + 0.254849 L-Glutamine + 0.254849 L-Glutamate + 0.59329 Glycine + 0.208303 GTP + 47.0666 H2O + 0.0917461 L-Histidine + 0.281354 L-Isoleucine + 0.189029 Potassium + 0.436303 L-Leucine + 0.332324 L-Lysine + 0.148832 L-Methionine + 0.00840103 Magnesium + 0.000215957 5,10-Methylenetetrahydrofolate + 0.000669178 Mn2+ + 9.68419e-05 Menaquinol 8 + 0.00177318 Nicotinamide adenine dinucleotide + 0.000432883 Nicotinamide adenine dinucleotide phosphate + 0.179414 L-Phenylalanine + 0.214074 L-Proline + 0.000215957 Pyridoxal 5'-phosphate + 0.000215957 Riboflavin + 0.208977 L-Serine + 0.004201 Sulfate + 0.000215957 5,6,7,8-Tetrahydrofolate + 0.000215957 Thiamine diphosphate + 0.245675 L-Threonine + 0.0550478 L-Tryptophan + 0.133541 L-Tyrosine + 0.0968419 Undecaprenyl-diphospho-N-acetylmuramoyl-(N-acetylglucosamine)-L-ala-D-glu-meso-2,6-diaminopimeloyl-D-ala-D-ala + 0.139553 UTP + 0.409798 L-Valine + 0.000330231 Zinc => 52.2462 ADP + 52.2462 H+ + 52.242 Phosphate + 0.749462 Diphosphate